Organism: Desulfomarina profundi. Proteins placed by automatic annotation (unreviewed entries).

Other members. Genes: galT (DGMP_16700, A0A8D5FW30)

Pathway: galactose metabolism (carbohydrate metabolism) in Desulfomarina profundi.
